Mureine biosynthesis in Aeromicrobium erythreum AR18

Genome GCF_001509405.1 (Actinomycetota); 11 of 11 orthologous groups present.

- MurA, UDP-N-acetylglucosamine enolpyruvyl transferase (COG0766; EC 2.5.1.7): Aeryth_RS08855 (WP_067857415.1, 511 aa)
- MurB, UDP-N-acetylmuramate dehydrogenase (COG0812; 1.3.1.98): Aeryth_RS03490 (WP_067854686.1, 341 aa)
- MurC, UDP-N-acetylmuramate-alanine ligase (COG0773; EC 6.3.2.8): Aeryth_RS10550 (WP_067858273.1, 471 aa)
- MurD, UDP-N-acetylmuramoylalanine-D-glutamate ligase (COG0771; EC 6.3.2.9): Aeryth_RS10565 (WP_067858281.1, 488 aa)
- MurE, UDP-N-acetylmuramyl tripeptide synthase (COG0769; EC 6.3.2.13): Aeryth_RS10580 (WP_236749717.1, 504 aa)
- MurF, UDP-N-acetylmuramyl pentapeptide synthase (COG0770; EC 6.3.2.10): Aeryth_RS10575 (WP_067858287.1, 451 aa)
- Rfe, UDP-N-acetylmuramyl pentapeptide phosphotransferase/UDP-N-acetylglucosamine-1-phosphate transferase (COG0472; EC 2.7.8.13): Aeryth_RS06675 (WP_067856274.1, 375 aa), Aeryth_RS10570 (WP_067858284.1, 354 aa)
- MurG, UDP-N-acetylglucosamine:LPS N-acetylglucosamine transferase (COG0707; EC 2.4.1.227): Aeryth_RS10555 (WP_067858276.1, 361 aa), Aeryth_RS13285 (WP_067859612.1, 149 aa)
- MurI, Glutamate racemase (COG0796; EC 5.1.1.3): Aeryth_RS05555 (WP_067855715.1, 268 aa)
- DdlA, D-alanine-D-alanine ligase (COG1181; EC 6.3.2.4): Aeryth_RS01600 (WP_193786275.1, 354 aa), Aeryth_RS11340 (WP_067858639.1, 357 aa)
- Alr, Alanine racemase (COG0787; EC 5.1.1.1): Aeryth_RS13410 (WP_067859684.1, 371 aa), Aeryth_RS16070 (WP_067860734.1, 348 aa)
